DTTP biosynthesis in Cesiribacter andamanensis AMV16

Class: Pyrimidine metabolism. Proteins placed by automatic annotation (unreviewed entries).

Member: thymidylate synthase (EC 2.1.1.45). Genes: thyA (ADICEAN_04129, M7MWE0)
  dUMP + (6R)-5,10-methylene-5,6,7,8-tetrahydrofolate = 7,8-dihydrofolate + dTMP [RHEA:12104]
